Drug metabolism - cytochrome P450 - Actinia tenebrosa (Australian red waratah sea anemone)
KEGG pathway aten00982
Organism: Actinia tenebrosa (Australian red waratah sea anemone) (Eukaryotes > Animals > other Eumetazoa > Cnidarians)
Projected from a reference pathway through KEGG orthologs, so not all of it need apply to this organism.
Class: Metabolism > Xenobiotics biodegradation and metabolism

Reactions:
Morphine (BAN) => Morphine-3-glucuronide. Morphine + UDP-glucuronate <=> Morphine-3-glucuronide + UDP (R08262, EC 2.4.1.17). Catalysed by glucuronosyltransferase: 116295243, 116295245, 116297234, 116297237, 116290602, 116291417.
Morphine (BAN) => Morphine-6-glucuronide. Morphine + UDP-glucuronate <=> Morphine-6-glucuronide + UDP (R08263, EC 2.4.1.17). Catalysed by glucuronosyltransferase: 116295243, 116295245, 116297234, 116297237, 116290602, 116291417.
Codeine (USP) => Codeine-6-glucuronide. UDP-glucuronate + Codeine <=> UDP + Codeine-6-glucuronide (R08261, EC 2.4.1.17). Catalysed by glucuronosyltransferase: 116295243, 116295245, 116297234, 116297237, 116290602, 116291417.
Tamoxifen (INN) => Tamoxifen N-oxide. Tamoxifen + Oxygen + NADPH + H+ <=> Tamoxifen N-oxide + NADP+ + H2O (R08266, EC 1.14.13.8). Catalysed by dimethylaniline monooxygenase (N-oxide forming) / hypotaurine monooxygenase: 116294600, 116294757, 116290527, 116292023, 116308286, 116308287.
Aldophosphamide => 4-Glutathionyl cyclophosphamide. Aldophosphamide + Glutathione <=> 4-Glutathionyl cyclophosphamide + H2O (R08280, EC 2.5.1.18). Catalysed by glutathione S-transferase: 116302915, 116286228, 116286234, 116303949, 116297823, 116290130, 116306842, 116306843, 116306869, 116290848, 116307873, 116292868; prostaglandin-H2 D-isomerase / glutathione transferase: 116306876, synthase-like, 116306881; glutathione S-transferase kappa 1: 116291424; glutathione S-transferase P: 116293524.
Aldophosphamide => Alcophosphamide. Aldophosphamide + NADH + H+ <=> Alcophosphamide + NAD+ (R08281, EC 1.1.1.1). Catalysed by S-(hydroxymethyl)glutathione dehydrogenase / alcohol dehydrogenase: 116288230.
2-Phenyl-1,3-propanediol monocarbamate => 3-Carbamoyl-2-phenylpropionaldehyde. 2-Phenyl-1,3-propanediol monocarbamate + NAD+ <=> 3-Carbamoyl-2-phenylpropionaldehyde + NADH + H+ (R08306, EC 1.1.1.1). Catalysed by S-(hydroxymethyl)glutathione dehydrogenase / alcohol dehydrogenase: 116288230.
4-Hydroxy-5-phenyltetrahydro-1,3-oxazin-2-one => 5-Phenyl-1,3-oxazinane-2,4-dione. 4-Hydroxy-5-phenyltetrahydro-1,3-oxazin-2-one + NAD+ <=> 5-Phenyl-1,3-oxazinane-2,4-dione + NADH + H+ (R08310, EC 1.1.1.1). Catalysed by S-(hydroxymethyl)glutathione dehydrogenase / alcohol dehydrogenase: 116288230.
Didemethylcitalopram => Citalopram aldehyde. Didemethylcitalopram + H2O + Oxygen <=> Citalopram aldehyde + Ammonia + Hydrogen peroxide (R08348, EC 1.4.3.4). Catalysed by monoamine oxidase: 116296481, 116290482, 116308771.
Demethylcitalopram => Citalopram aldehyde. Demethylcitalopram + Oxygen + H2O <=> Citalopram aldehyde + Methylamine + Hydrogen peroxide (R08347, EC 1.4.3.4). Catalysed by monoamine oxidase: 116296481, 116290482, 116308771.
Citalopram (USP/INN) => Citalopram aldehyde. Citalopram + Oxygen + H2O <=> Citalopram aldehyde + Dimethylamine + Hydrogen peroxide (R08346, EC 1.4.3.4). Catalysed by monoamine oxidase: 116296481, 116290482, 116308771.

Other genes on the map:
116301836: probable flavin-containing monoamine oxidase
